Organism: Zea mays CML333
Source: MaizeGDB_E2P2_CML333 E2P2 pathway table (computationally predicted pathway/genome database)

Reactions in order:
1. a (1→4)-β-D-xylan + n H2O => n (1->4)-β-D-xylan oligosaccharide (EC 3.2.1.8)
   enzyme: endo-1,4-beta-xylanase, encoded by Zm00026ab007850, Zm00026ab010450, Zm00026ab027220, Zm00026ab093420, Zm00026ab125180, Zm00026ab125330, Zm00026ab219840, Zm00026ab244280, Zm00026ab309700, Zm00026ab402810, Zm00026ab402820, Zm00026ab423250
2. a (1->4)-β-D-xylan oligosaccharide + n H2O => n β-D-xylopyranose (EC 3.2.1.37)
   enzyme: xylan 1,4-beta-xylosidase, encoded by Zm00026ab075640, Zm00026ab090720, Zm00026ab100210, Zm00026ab125760, Zm00026ab166530, Zm00026ab200950, Zm00026ab200960, Zm00026ab257570, Zm00026ab318070, Zm00026ab330710, Zm00026ab342970, Zm00026ab390810, Zm00026ab434880

Genes (25): Zm00026ab007850, Zm00026ab010450, Zm00026ab027220, Zm00026ab093420, Zm00026ab125180, Zm00026ab125330, Zm00026ab219840, Zm00026ab244280, Zm00026ab309700, Zm00026ab402810, Zm00026ab402820, Zm00026ab423250, Zm00026ab075640, Zm00026ab090720, Zm00026ab100210, Zm00026ab125760, Zm00026ab166530, Zm00026ab200950, Zm00026ab200960, Zm00026ab257570, Zm00026ab318070, Zm00026ab330710, Zm00026ab342970, Zm00026ab390810, Zm00026ab434880

Pathway name: (1,4)-β-D-xylan degradation

Identifier: PWY-6717
Pathway class: Glycan Degradation; Xylan Degradation
Evidence in the reference record: computational

Summary (from the reference record of this pathway):
Xylan is found in the cell walls of plants and some green and red algae, and is the major constituent of hemicellulose. By far the more common type of xylan is a (1→4)-β-D-xylan, a linear polymer of β-D-xylopyranose residues linked by (1→4) glycosidic bonds. This polysaccharide backbone is often decorated by additional sugars, forming complex polymers such as arabinoxylan and glucuronoxylan. Arabinoxylans have been identified in wheat, rye, barley, oat, rice, sorghum, as well as in some other plants: pangola grass, bamboo shoots and rye grass. Glucuronoxylans and glucuronoarabinoxylans are located mainly in the secondary wall and function as an adhesive by forming covalent and non-covalent bonds with lignin, cellulose and other polymers essential to the integrity of the cell wall. Angiosperm (hardwood) glucuronoxylans also have a high rate of substitution (70–80%) by acetyl groups, at position 2 and/or 3 of the β-D-xylopyranosyl The degradation of cell wall is immensely important in industrial production as a supplement in animal feed, food and beverages, textiles, bleaching and production of biofuels. The main enzymes involved in xylan degradation are the xylanases. These enzymes are produced mainly by microorganisms that break down plant cell walls, but are also present in marine algae, protozoans, crustaceans, insects, snails and seeds of land plants [PMID 9118232]. The principle source of xylanases for the industry are filamentous fungi, since they secrete these enzymes into the medium and their xylanase levels are very high [PMID 15944805]. In recent years there has been a focus on xylanases from extremophiles that can withstand high temperatures and extreme pH found during industrial processes [PMID 21120468]. Due to the complex structure of xylan polymers, degradation requires a number of different types of enzymes working in tandem. These include endoxylanases (EC 3.2.1.8, endo-1,4-β-xylanase; EC 3.2.1.136, glucuronoarabinoxylan endo-1,4-β-xylanase), β-xylosidases (EC 3.2.1.156, oligosaccharide reducing-end xylanase; EC 3.2.1.37, xylan 1,4-β-xylosidase), ferulate esterases (EC 3.1.1.73), acetylxylan esterases (EC 3.1.1.72), α-glucuronidases (EC 3.2.1.139), arabinases (EC 3.2.1.99 and arabinofuranosidases (EC 3.2.1.55).
